# Selenocompound metabolism - Rhizoctonia solani
KEGG pathway rsx00450
Organism: Rhizoctonia solani (Eukaryotes > Fungi > Basidiomycetes > Agaricomycetes)
Projected from a reference pathway through KEGG orthologs, so not all of it need apply to this organism.
Only part of this genome's gene assignments is listed here.
Class: Metabolism > Metabolism of other amino acids

Reactions:
  Selenate => Adenylyl selenate. ATP + Selenate <=> Diphosphate + Adenylyl selenate (R04929, EC 2.7.7.4). Catalysed by sulfate adenylyltransferase: RhiXN_06428.
  Se-Methyl-L-selenocysteine => Methaneselenol. Se-Methyl-L-selenocysteine + H2O <=> Pyruvate + Ammonia + Methaneselenol (R09366, EC 4.4.1.1). Catalysed by cystathionine gamma-lyase: RhiXN_08362, RhiXN_12300, RhiXN_12301.
  L-Selenocysteine => L-Selenocystathionine. O-Phosphorylhomoserine + L-Selenocysteine <=> L-Selenocystathionine + Orthophosphate (R04944, EC 2.5.1.48). Catalysed by cystathionine gamma-synthase: RhiXN_01002.
  Selenohomocysteine => L-Selenomethionine. Selenohomocysteine + 5-Methyltetrahydropteroyltri-L-glutamate <=> L-Selenomethionine + Tetrahydropteroyltri-L-glutamate (R09365, EC 2.1.1.14). Catalysed by 5-methyltetrahydropteroyltriglutamate--homocysteine methyltransferase: RhiXN_03882.
  L-Selenomethionine => Methaneselenol. L-Selenomethionine + H2O <=> Methaneselenol + Ammonia + 2-Oxobutanoate (R04770, EC 4.4.1.1). Catalysed by cystathionine gamma-lyase: RhiXN_08362, RhiXN_12300, RhiXN_12301.
  L-Selenomethionine => Selenomethionyl-tRNA(Met). ATP + L-Selenomethionine + tRNA(Met) <=> AMP + Diphosphate + Selenomethionyl-tRNA(Met) (R04773, EC 6.1.1.10). Catalysed by methionyl-tRNA synthetase: RhiXN_03187, RhiXN_09857.
  L-Selenocysteine => L-Selenocystathionine. O-Succinyl-L-homoserine + L-Selenocysteine <=> L-Selenocystathionine + Succinate (R04946, EC 2.5.1.48). Catalysed by cystathionine gamma-synthase: RhiXN_01002.
  Selenite => Hydrogen selenide. Hydrogen selenide + 3 NADP+ + 3 H2O <=> Selenite + 3 NADPH + 5 H+ (R03596, EC 1.8.1.9). Catalysed by thioredoxin reductase (NADPH): RhiXN_09126.
  Methylselenic acid => Methaneselenol. 2 NADPH + 2 H+ + Methylselenic acid <=> 2 NADP+ + 2 H2O + Methaneselenol (R09372, EC 1.8.1.9). Catalysed by thioredoxin reductase (NADPH): RhiXN_09126.
